Pathway: Protein export - Helicobacter acinonychis
KEGG pathway hac03060
Organism: Helicobacter acinonychis (Prokaryotes > Bacteria > Campylobacterota > Helicobacter)
Genes are placed on KEGG's reference pathway by orthology. The organism may not use every step.
Class: Genetic Information Processing > Folding, sorting and degradation

The protein export is the active transport of proteins from the cytoplasm to the exterior of the cell, or to the periplasmic compartment in Gram-negative bacteria. The sec dependent pathway is the general protein export system that transports newly synthesized proteins into or across the cell membrane. The translocation channel is formed from a conserved trimeric membrane protein complex, called the Sec61/SecY complex. The twin-arginine translocation (Tat) pathway is another protein transport system that transports folded proteins in bacteria, archaea, and chloroplasts. Many Tat systems comprise three functionally different membrane proteins, TatA, TatB, and TatC, but TatA and TatE seem to have overlapping functions, with TatA having by far the more important role.

Genes
* secY (Hac_0154): preprotein translocase SecY subunit [K03076]
* secE (Hac_1584): preprotein translocase SecE subunit [K03073]
* secG (Hac_0230): protein-export membrane protein [K03075]
* secD (Hac_0290): protein-export membrane protein SecD [K03072]
* secF (Hac_0291): protein-export membrane protein SecF [K03074]
* yajC (Hac_0289): preprotein translocase YajC subunit [K03210]
* Hac_0169: inner-membrane protein [K03217]
* secA (Hac_0906): preprotein translocase SecA subunit [K03070; EC 7.4.2.8]
* ffh (Hac_1319): signal recognition particle protein [K03106; EC 3.6.5.4]
* ftsY (Hac_0653): cell division protein [K03110]
* Hac_1001: putative sec-independent protein translocase protein [K03116]
* tatB (Hac_1171): putative sec-independent protein translocase [K03117]
* tatC (Hac_1172): putative sec-independant protein translocase [K03118]
* lepB (Hac_1436): Signal peptidase I (EC 3.4.21.89) (SPase I) (Leader peptidase I); High confidence in function and specificity [K03100; EC 3.4.21.89]
* lspA (Hac_1530): High confidence in function and specificity [K03101; EC 3.4.23.36]
